Valine, leucine and isoleucine biosynthesis - Salicibibacter kimchii
KEGG pathway rue00290
Organism: Salicibibacter kimchii (Prokaryotes > Bacteria > Bacilli > Salicibibacter)
Genes are placed on KEGG's reference pathway by orthology. The organism may not use every step.
Only part of this genome's gene assignments is listed here.
Class: Metabolism > Amino acid metabolism

## Valine/isoleucine biosynthesis, pyruvate => valine / 2-oxobutanoate => isoleucine (module M00019, complete in this genome)
(1) Pyruvate => (S)-2-Acetolactate. (S)-2-Acetolactate + CO2 <=> 2 Pyruvate (R00226, EC 2.2.1.6). Catalysed by acetolactate synthase I/II/III large subunit: DT065_06120, DT065_07095, DT065_08915, DT065_13700; acetolactate synthase I/III small subunit: DT065_07090.
(2) (S)-2-Acetolactate <=> 3-Hydroxy-3-methyl-2-oxobutanoic acid (R05071, EC 1.1.1.86). Catalysed by ketol-acid reductoisomerase: DT065_07085.
(3) 3-Hydroxy-3-methyl-2-oxobutanoic acid <=> (R)-2,3-Dihydroxy-3-methylbutanoate. (R)-2,3-Dihydroxy-3-methylbutanoate + NADP+ <=> 3-Hydroxy-3-methyl-2-oxobutanoic acid + NADPH + H+ (R04440, EC 1.1.1.86). Catalysed by ketol-acid reductoisomerase: DT065_07085.
  Alternative to steps 2-3: (S)-2-Acetolactate => (R)-2,3-Dihydroxy-3-methylbutanoate. (R)-2,3-Dihydroxy-3-methylbutanoate + NADP+ <=> (S)-2-Acetolactate + NADPH + H+ (R04439, EC 1.1.1.86). Catalysed by ketol-acid reductoisomerase: DT065_07085.
(4) (R)-2,3-Dihydroxy-3-methylbutanoate => 3-Methyl-2-oxobutanoic acid. (R)-2,3-Dihydroxy-3-methylbutanoate <=> 3-Methyl-2-oxobutanoic acid + H2O (R04441, EC 4.2.1.9). Catalysed by dihydroxy-acid dehydratase: ilvD (DT065_17310).
(5) 3-Methyl-2-oxobutanoic acid => L-Valine. L-Valine + 2-Oxoglutarate <=> 3-Methyl-2-oxobutanoic acid + L-Glutamate (R01214, EC 2.6.1.42). Catalysed by branched-chain amino acid aminotransferase: ilvE (DT065_07100), DT065_09590.
(6) New starting compound: 2-Oxobutanoate => (S)-2-Aceto-2-hydroxybutanoate. Pyruvate + 2-Oxobutanoate <=> (S)-2-Aceto-2-hydroxybutanoate + CO2 (R08648, EC 2.2.1.6). Catalysed by acetolactate synthase I/II/III large subunit: DT065_06120, DT065_07095, DT065_08915, DT065_13700; acetolactate synthase I/III small subunit: DT065_07090.
(7) (S)-2-Aceto-2-hydroxybutanoate <=> (R)-3-Hydroxy-3-methyl-2-oxopentanoate (R05069, EC 1.1.1.86). Catalysed by ketol-acid reductoisomerase: DT065_07085.
(8) (R)-3-Hydroxy-3-methyl-2-oxopentanoate <=> (R)-2,3-Dihydroxy-3-methylpentanoate. (R)-2,3-Dihydroxy-3-methylpentanoate + NADP+ <=> (R)-3-Hydroxy-3-methyl-2-oxopentanoate + NADPH + H+ (R05068, EC 1.1.1.86). Catalysed by ketol-acid reductoisomerase: DT065_07085.
(9) (R)-2,3-Dihydroxy-3-methylpentanoate => (S)-3-Methyl-2-oxopentanoic acid. (R)-2,3-Dihydroxy-3-methylpentanoate <=> (S)-3-Methyl-2-oxopentanoic acid + H2O (R05070, EC 4.2.1.9). Catalysed by dihydroxy-acid dehydratase: ilvD.
(10) (S)-3-Methyl-2-oxopentanoic acid => L-Isoleucine. L-Isoleucine + 2-Oxoglutarate <=> (S)-3-Methyl-2-oxopentanoic acid + L-Glutamate (R02199, EC 2.6.1.42). Catalysed by branched-chain amino acid aminotransferase: ilvE, DT065_09590.

## Leucine biosynthesis, 2-oxoisovalerate => 2-oxoisocaproate (module M00432, complete in this genome)
(1) 3-Methyl-2-oxobutanoic acid + Acetyl-CoA => alpha-Isopropylmalate. alpha-Isopropylmalate + CoA <=> Acetyl-CoA + 3-Methyl-2-oxobutanoic acid + H2O (R01213, EC 2.3.3.13). Catalysed by 2-isopropylmalate synthase: DT065_07080.
(2) alpha-Isopropylmalate <=> (2R,3S)-3-Isopropylmalate. alpha-Isopropylmalate <=> 2-Isopropylmaleate + H2O (R03968, EC 4.2.1.33). Catalysed by 3-isopropylmalate/(R)-2-methylmalate dehydratase large subunit: leuC (DT065_07070); 3-isopropylmalate/(R)-2-methylmalate dehydratase small subunit: leuD (DT065_07065). Then: (2R,3S)-3-Isopropylmalate <=> 2-Isopropylmaleate + H2O (R04001, EC 4.2.1.33). Catalysed by 3-isopropylmalate/(R)-2-methylmalate dehydratase large subunit: leuC; 3-isopropylmalate/(R)-2-methylmalate dehydratase small subunit: leuD.
(3) (2R,3S)-3-Isopropylmalate => 4-Methyl-2-oxopentanoate. (2R,3S)-3-Isopropylmalate + NAD+ <=> (2S)-2-Isopropyl-3-oxosuccinate + NADH + H+ (R04426, EC 1.1.1.85). Catalysed by 3-isopropylmalate dehydrogenase: leuB (DT065_07075), DT065_17100. Then: 4-Methyl-2-oxopentanoate + CO2 <=> (2S)-2-Isopropyl-3-oxosuccinate (R01652). Non-enzymatic.

## Isoleucine biosynthesis, pyruvate => 2-oxobutanoate (module M00535, partly present)
(1) Pyruvate => (R)-2-Methylmalate. Reaction R07399.
(2) (R)-2-Methylmalate => 2-Methylmaleate. (R)-2-Methylmalate <=> 2-Methylmaleate + H2O (R03896, EC 4.2.1.35). Catalysed by 3-isopropylmalate/(R)-2-methylmalate dehydratase large subunit: leuC; 3-isopropylmalate/(R)-2-methylmalate dehydratase small subunit: leuD.
(3) 2-Methylmaleate => D-erythro-3-Methylmalate. 2-Methylmaleate + H2O <=> D-erythro-3-Methylmalate (R03898, EC 4.2.1.35). Catalysed by 3-isopropylmalate/(R)-2-methylmalate dehydratase large subunit: leuC; 3-isopropylmalate/(R)-2-methylmalate dehydratase small subunit: leuD.
(4) D-erythro-3-Methylmalate => 2-Oxobutanoate. 2-Oxobutanoate + CO2 + NADH + H+ <=> D-erythro-3-Methylmalate + NAD+ (R00994, EC 1.1.1.85). Catalysed by 3-isopropylmalate dehydrogenase: leuB, DT065_17100.

## Further reactions
  L-Threonine => 2-Oxobutanoate. L-Threonine <=> 2-Oxobutanoate + Ammonia (R00996, EC 4.3.1.19). Catalysed by threonine dehydratase: DT065_02085, DT065_12200.
  3-Methyl-2-oxobutanoic acid => L-Valine. L-Valine + H2O + NAD+ <=> 3-Methyl-2-oxobutanoic acid + Ammonia + NADH + H+ (R01434, EC 1.4.1.9). Catalysed by leucine dehydrogenase: DT065_01445.
  (S)-3-Methyl-2-oxopentanoic acid => L-Isoleucine. L-Isoleucine + NAD+ + H2O <=> (S)-3-Methyl-2-oxopentanoic acid + Ammonia + NADH + H+ (R02196, EC 1.4.1.9). Catalysed by leucine dehydrogenase: DT065_01445.
  L-Leucine <=> 4-Methyl-2-oxopentanoate. L-Leucine + H2O + NAD+ <=> 4-Methyl-2-oxopentanoate + Ammonia + NADH + H+ (R01088, EC 1.4.1.9). Catalysed by leucine dehydrogenase: DT065_01445.
  L-Leucine <=> 4-Methyl-2-oxopentanoate. L-Leucine + 2-Oxoglutarate <=> 4-Methyl-2-oxopentanoate + L-Glutamate (R01090, EC 2.6.1.42). Catalysed by branched-chain amino acid aminotransferase: ilvE, DT065_09590.

## Modules complete in this genome
  Valine/isoleucine biosynthesis, pyruvate => valine / 2-oxobutanoate => isoleucine (M00019)
  Isoleucine biosynthesis, threonine => 2-oxobutanoate => isoleucine (M00570)
  Leucine biosynthesis, 2-oxoisovalerate => 2-oxoisocaproate (M00432)
